Glycolysis / Gluconeogenesis in Neptunomonas japonica DSM 18939
Subsystem of EMBL GEMs Neptunomonas japonica DSM 18939, a genome-scale metabolic model of Neptunomonas japonica DSM 18939. It holds 16 reactions and 19 genes.
The model file names no subsystems; reactions are grouped by the subsystem or pathway that their identifiers have in BiGG, VMH, KEGG or MetaCyc, so a group may be only a fragment of its pathway.

reaction | equation | compartment | EC | gene rule | PMID
Alcohol dehydrogenase (ethanol, NADP) | Ethanol + NADP+ ⇌ Acetaldehyde + H+ + NADPH | cytosol | 1.1.1.1, 1.1.1.184, 1.1.1.2 | WP_028470187.1 | -
Enolase | D-Glycerate 2-phosphate ⇌ H2O + Phosphoenolpyruvate | cytosol | 4.2.1.11 | WP_028468115.1 | -
Pyruvate kinase | ADP + H+ + Phosphoenolpyruvate → ATP + Pyruvate | cytosol | 2.7.1.40 | WP_028470077.1 or WP_028470140.1 | -
Pyruvate dehydrogenase | CoA + NAD+ + Pyruvate → Acetyl-CoA + CO2 + NADH | cytosol | 2.3.1.12 | WP_028469196.1 and WP_028469753.1 and WP_051221942.1 | -
Phosphoenolpyruvate synthase | ATP + H2O + Pyruvate → AMP + 2 H+ + Phosphoenolpyruvate + Phosphate | cytosol | 2.7.9.2 | WP_028468852.1 | -
Glucose 6 phosphate isomerase | Beta D glucose 6 phosphate ⇌ D-Fructose 6-phosphate | cytosol | 5.3.1.9 | - | -
Phosphofructokinase | ATP + D-Fructose 6-phosphate → ADP + D-Fructose 1,6-bisphosphate + H+ | cytosol | 2.7.1.11 | WP_028470648.1 | -
Fructose-bisphosphate aldolase | D-Fructose 1,6-bisphosphate ⇌ Dihydroxyacetone phosphate + Glyceraldehyde 3-phosphate | cytosol | 4.1.2.13 | WP_028467843.1 | -
Triose-phosphate isomerase | Dihydroxyacetone phosphate ⇌ Glyceraldehyde 3-phosphate | cytosol | 5.3.1.1 | WP_028470582.1 | -
Glyceraldehyde-3-phosphate dehydrogenase | Glyceraldehyde 3-phosphate + NAD+ + Phosphate ⇌ 3-Phospho-D-glyceroyl phosphate + H+ + NADH | cytosol | 1.2.1.59 | WP_028468768.1 or WP_028468979.1 or WP_028471387.1 | -
Glyceraldehyde-3-phosphate dehydrogenase (NAD(P)+) (phosphorylating) | 3-Phospho-D-glyceroyl phosphate + H+ + NADPH → Glyceraldehyde 3-phosphate + NADP+ + Phosphate | cytosol | 1.2.1.59 | WP_028471387.1 | -
Phosphoglycerate kinase | 3-Phospho-D-glycerate + ATP ⇌ 3-Phospho-D-glyceroyl phosphate + ADP | cytosol | 2.7.2.3 | WP_028467842.1 or WP_028470582.1 | -
Fructose-bisphosphatase | D-Fructose 1,6-bisphosphate + H2O → D-Fructose 6-phosphate + Phosphate | cytosol | 3.1.3.11 | WP_028468661.1 | -
Glucose-6-phosphate isomerase | D-Glucose 6-phosphate ⇌ D-Fructose 6-phosphate | cytosol | 5.3.1.9 | WP_028469776.1 | -
Hexokinase (D-glucose:ATP) | ATP + D-Glucose → ADP + D-Glucose 6-phosphate + H+ | cytosol | 2.7.1.2 | - | -
Phosphoglycerate mutase | D-Glycerate 2-phosphate ⇌ 3-Phospho-D-glycerate | cytosol | 5.4.2.12 | WP_028469248.1 or WP_028470623.1 | -

Genes: WP_028470187.1, WP_028468115.1, WP_028467843.1, WP_028468661.1, WP_028468768.1, WP_028468979.1, WP_028471387.1, WP_028469196.1, WP_028469753.1, WP_051221942.1, WP_028470648.1, WP_028469776.1, WP_028467842.1, WP_028470582.1, WP_028469248.1, WP_028470623.1, WP_028468852.1, WP_028470077.1, WP_028470140.1